Organism: Penicillium brasilianum. Proteins placed by automatic annotation (unreviewed entries).

Sub-pathway: 2-oxobutanoate from L-threonine
Step 1 of 1: threonine ammonia-lyase (EC 4.3.1.19). Genes: PMG11_01725 (A0A0F7TG42)
  L-threonine = 2-oxobutanoate + NH4(+) [RHEA:22108]

Sub-pathway: L-isoleucine from 2-oxobutanoate
Step 1 of 4: acetolactate synthase (EC 2.2.1.6). Genes: PMG11_02660 (A0A0F7TIS2)
  2 pyruvate + H(+) = (2S)-2-acetolactate + CO2 [RHEA:25249]
Step 2 of 4: ketol-acid reductoisomerase (NADP(+)) (EC 1.1.1.86); ketol-acid reductoisomerase [NAD(P)(+)] (EC 1.1.1.383). Genes: PMG11_06182 (A0A0F7TNT1)
  (2R)-2,3-dihydroxy-3-methylbutanoate + NADP(+) = (2S)-2-acetolactate + NADPH + H(+) [RHEA:22068]
  (2R,3R)-2,3-dihydroxy-3-methylpentanoate + NADP(+) = (S)-2-ethyl-2-hydroxy-3-oxobutanoate + NADPH + H(+) [RHEA:13493]
Step 3 of 4: dihydroxy-acid dehydratase (EC 4.2.1.9). Genes: PMG11_00572 (A0A0F7TEH1), PMG11_10789 (A0A0F7U4F2)
  (2R)-2,3-dihydroxy-3-methylbutanoate = 3-methyl-2-oxobutanoate + H2O [RHEA:24809]
  (2R,3R)-2,3-dihydroxy-3-methylpentanoate = (S)-3-methyl-2-oxopentanoate + H2O [RHEA:27694]

Not placed at a step:
Other members. Genes: PMG11_08038 (A0A0F7TRI4)

Pathway: L-isoleucine biosynthesis (amino-acid biosynthesis) in Penicillium brasilianum.
